EMBL GEMs Polaribacter haliotis RA4 7: Lipids
Organism: Polaribacter haliotis RA4 7
7 reactions and 7 genes.
The model file names no subsystems; reactions are grouped by the subsystem or pathway that their identifiers have in BiGG, VMH, KEGG or MetaCyc, so a group may be only a fragment of its pathway.

1. Acetyl CoA C acyltransferase  decanoyl CoA (ACACT5r_1), EC 2.3.1.16
   Acetyl-CoA + Decanoyl CoA <=> 3-Oxododecanoyl-CoA + CoA  (cytosol)
   Genes: WP_088353124.1

2. Acetyl CoA C acyltransferase  dodecanoyl CoA (ACACT6r_1)
   Acetyl-CoA + Dodecanoyl CoA n C120CoA <=> 3-Oxotetradecanoyl-CoA + CoA  (cytosol)
   Genes: WP_088353124.1

3. Acyl CoA dehydrogenase  2 methylbutnoyl CoA (ACOAD20), EC 1.3.99.2
   O2 + 2 2-Methylbutanoyl-CoA => 2 H2O + 2 Trans-2-Methylbut-2-enoyl-CoA  (cytosol)
   Genes: WP_088353125.1 or WP_088354345.1

4. Acyl CoA dehydrogenase  decanoyl CoA (ACOAD4_1), EC 1.1.1, 1.3.99.3
   NAD+ + Decanoyl CoA <=> Trans-Dec-2-enoyl-CoA + H+ + NADH  (cytosol)
   Genes: WP_088354247.1

5. Acyl CoA dehydrogenase  dodecanoyl CoA (ACOAD5_1)
   NAD+ + Dodecanoyl CoA n C120CoA <=> H+ + NADH + Trans Dodec 2 enoyl CoA  (cytosol)
   Genes: WP_088354247.1

6. 3 hydroxyacyl CoA dehydrogenase (HACOADr)
   NAD+ + 3-Hydroxy-2-methylpropanoate => H+ + NADH + S Methylmalonate semialdehyde  (cytosol)
   Genes: WP_088353123.1

7. B-ketoacyl synthetase (n-C14:0) (KAS2), EC 2.3.1.41
   Acetyl-CoA + 17 H+ + 6 Malonyl-CoA + 12 NADPH => 6 CO2 + 7 CoA + 5 H2O + 12 NADP+ + Tetradecanoate (n-C14:0)  (cytosol)
   Genes: WP_088352592.1 and WP_088353230.1

Genes: WP_088353124.1, WP_088353125.1, WP_088354345.1, WP_088354247.1, WP_088353123.1, WP_088352592.1, WP_088353230.1